Organism: Daucus carota
Source: MapMan bin assignment (PLAZA 5.0)

S-enantiomer (5):
DCAR_009460, DCAR_021499, DCAR_021598, DCAR_014635, DCAR_020167

R-enantiomer (3):
DCAR_001763, DCAR_002428, DCAR_017585

MapMan bin: Redox homeostasis > thiol-based redox regulation > methionine sulfoxide reductase activities
Identifier: 10.4.4
Parent bin: Redox homeostasis > thiol-based redox regulation
Child terms with annotated genes: Redox homeostasis > thiol-based redox regulation > methionine sulfoxide reductase activities > methionine S-enantiomer sulfoxide reductase (MsrA) (5); Redox homeostasis > thiol-based redox regulation > methionine sulfoxide reductase activities > methionine R-enantiomer sulfoxide reductase (MsrB) (3)
